Organism: Yersinia thracica. Proteins placed by automatic annotation (unreviewed entries).

Sub-pathway: D-xylulose 5-phosphate from L-arabinose (bacterial route)
Step 1 of 3: L-arabinose isomerase (EC 5.3.1.4). Genes: araA (ERS008472_02467, A0A0T9PVW6)
  beta-L-arabinopyranose = L-ribulose [RHEA:14821]
Step 2 of 3: ribulokinase (EC 2.7.1.16). Genes: araB (ERS008472_02468, A0A0T9PVR7)
  L-ribulose + ATP = L-ribulose 5-phosphate + ADP + H(+) [RHEA:22072]
  D-ribulose + ATP = D-ribulose 5-phosphate + ADP + H(+) [RHEA:17601]

Pathway: L-arabinose degradation via L-ribulose (carbohydrate degradation) in Yersinia thracica.
